# Sphingolipid metabolism - Parascardovia denticolens
KEGG pathway pdo00600
Organism: Parascardovia denticolens (Prokaryotes > Bacteria > Actinomycetota > Parascardovia)
Genes are placed on KEGG's reference pathway by orthology. The organism may not use every step.
Class: Metabolism > Lipid metabolism

Reactions
- Digalactosylceramide => Galactosylceramide. Digalactosylceramide + H2O <=> Galactosylceramide + D-Galactose (R04019, EC 3.2.1.22). Catalysed by alpha-galactosidase: PSDT_1495.
- Lactosylceramide => Glucosylceramide. Lactosylceramide + H2O <=> Glucosylceramide + D-Galactose (R03355, EC 3.2.1.23). Catalysed by beta-galactosidase: PSDT_0327.
- alpha-D-Galactosyl-(1->4)-beta-D-galactosyl-(1->4)-beta-D-glucosyl-(1<->1)-ceramide => Lactosylceramide. alpha-D-Galactosyl-(1->4)-beta-D-galactosyl-(1->4)-beta-D-glucosyl-(1<->1)-ceramide + H2O <=> D-Galactose + Lactosylceramide (R03618, EC 3.2.1.22). Catalysed by alpha-galactosidase: PSDT_1495.
